L-alanine degradation via dehydrogenase pathway in Geodermatophilus poikilotrophus

Class: Amino-acid degradation. Proteins placed by automatic annotation (unreviewed entries).

Sub-pathway: NH(3) and pyruvate from L-alanine
Step 1 of 1: alanine dehydrogenase (EC 1.4.1.1). Genes: SAMN04488546_0027 (A0A1H9YCF8), SAMN04488546_0090 (A0A1H9YFR1)
  L-alanine + NAD(+) + H2O = pyruvate + NH4(+) + NADH + H(+) [RHEA:18405]
